RNA processing > pre-mRNA splicing > spliceosome assembly and disassembly > Intron-Lariat Spliceosome (ILS) complex > component ILP1
Triticum aestivum, MapMan bin assignment (PLAZA 5.0)

Identifier: 16.2.7.3.1
Parent bin: RNA processing > pre-mRNA splicing > spliceosome assembly and disassembly > Intron-Lariat Spliceosome (ILS) complex

Genes assigned to this bin (3):
- LOC123114407 (transcriptional repressor ILP1)
- LOC123123959 (transcriptional repressor ILP1)
- LOC123087524 (transcriptional repressor ILP1)
